Organism: Pleurotus ostreatus. Proteins placed by automatic annotation (unreviewed entries).

Member: glutamate synthase (NADH) (EC 1.4.1.14). Genes: GLT1 (PC9H_001407, A0A8H7A315)
  2 L-glutamate + NAD(+) = L-glutamine + 2-oxoglutarate + NADH + H(+) [RHEA:13753]

Pathway: nitrogen metabolism (energy metabolism) in Pleurotus ostreatus.
